EMBL GEMs Acholeplasma equifetale ATCC 29724: Starch metabolism
Organism: Acholeplasma equifetale ATCC 29724
3 reactions and 2 genes.
The model file names no subsystems; reactions are grouped by the subsystem or pathway that their identifiers have in BiGG, VMH, KEGG or MetaCyc, so a group may be only a fragment of its pathway.

- 499 H2O + Starch n=1200 repeat units (300 repeat units amylose, 900 repeat units amylopectin, corresponds to potatoe starch) → 100 D-Glucose + 100 Maltose + 300 Maltotriose in the extracellular space. Starch hydrolysis by alpha-1,4-amylase and alpha-1,6 pullulanase, encoded by WP_026399505.1 and WP_084300995.1.
- 199 H2O + Amylose (n=300 repeat units, alpha-1,4-glc) → 100 D-Glucose + 100 Maltose in the extracellular space. Amylose hydrolysis by alpha-1,4-amylase, encoded by WP_026399505.1.
- 399 H2O + Pullulan (n=1200 repeat units, alpha-1,4 and alph-1,6 bounds) → 400 Maltotriose in the extracellular space. Pullulane hydrolysis by alpha-1,6 pullulanase and ?, encoded by WP_084300995.1.

Genes: WP_026399505.1, WP_084300995.1